Organism: Chenopodium quinoa
Source: MapMan bin assignment (PLAZA 5.0)

Genes assigned to this bin (14):
AUR62021919, AUR62017738, LOC110702556, AUR62027562, AUR62034556, LOC110716336, AUR62010542, LOC110729549, AUR62014443, AUR62035795, AUR62012735, AUR62036536, LOC110693903, AUR62032936

MapMan bin: Solute transport > channels > anion channel (SLAC)
Identifier: 24.3.10
Parent bin: Solute transport > channels
